guanosine deoxyribonucleotides de novo biosynthesis II in Ascophyllum nodosum
Subsystem of 16bestgem Ascophyllum nodosum MALE, a genome-scale metabolic model of Ascophyllum nodosum. It holds 3 reactions and 21 genes.

1. GDPREDUCT-RXN
   GDP + a reduced thioredoxin → dGDP + an oxidized thioredoxin + H2O  (cytosol)
   Genes: (A_nodosum_M_contig1218_32_4 and A_nodosum_M_contig175_36_29 and A_nodosum_M_contig29_35_1) or (A_nodosum_M_contig195_17_1) or (A_nodosum_M_contig544_21_3) or (A_nodosum_M_contig242_30_1) or (A_nodosum_M_contig206_52_2) or (A_nodosum_M_contig1218_32_4 and A_nodosum_M_contig175_36_29) or (A_nodosum_M_contig29_35_1) or (A_nodosum_M_contig175_36_29) or (A_nodosum_M_contig2271_8_1) or (A_nodosum_M_contig1218_32_4) or (A_nodosum_M_contig2959_4_9)

2. ATP:nucleoside-diphosphate phosphatransferase (DGDPKIN-RXN)
   ATP + dGDP → ADP + dGTP  (cytosol)
   Genes: (A_nodosum_M_contig37_40_2) or (A_nodosum_M_contig1218_32_4 and A_nodosum_M_contig175_36_29 and A_nodosum_M_contig29_35_1) or (A_nodosum_M_contig58_50_1 and A_nodosum_M_contig1071_7_1) or (A_nodosum_M_contig2082_13_1) or (A_nodosum_M_contig1058_41_2 and A_nodosum_M_contig227_18_1) or (A_nodosum_M_contig740_23_1) or (A_nodosum_M_contig809_17_1) or (A_nodosum_M_contig227_18_1) or (A_nodosum_M_contig3060_5_1) or (A_nodosum_M_contig1218_32_4 and A_nodosum_M_contig175_36_29) or (A_nodosum_M_contig1058_41_2) or (A_nodosum_M_contig29_35_1) or (A_nodosum_M_contig1071_7_1) or (A_nodosum_M_contig58_50_1) or (A_nodosum_M_contig175_36_29) or (A_nodosum_M_contig1218_32_4) or (A_nodosum_M_contig192_8_4) or (A_nodosum_M_contig1257_28_2) or (A_nodosum_M_contig385_8_1)

3. RXN0-748
   GDP + a reduced NrdH glutaredoxin-like protein → dGDP + an oxidized NrdH glutaredoxin-like protein + H2O  (cytosol)
   Genes: (A_nodosum_M_contig544_21_3) or (A_nodosum_M_contig1218_32_4 and A_nodosum_M_contig175_36_29) or (A_nodosum_M_contig29_35_1)